# Redox homeostasis > controlled reactive oxygen generation > xanthine dehydrogenase

Organism: Malus domestica
Source: MapMan bin assignment (PLAZA 5.0)

Genes assigned to this bin (3):
- MD03G1177200
- MD11G1161000
- MD11G1197900

Identifier: 10.1.2
Parent bin: Redox homeostasis > controlled reactive oxygen generation
